Cornified envelope formation - Volvox carteri f. nagariensis
KEGG pathway vcn04382
Organism: Volvox carteri f. nagariensis (Eukaryotes > Plants > Green algae > Chlorophyceae)
Genes are placed on KEGG's reference pathway by orthology. The organism may not use every step.
Class: Organismal Systems > Development and regeneration

## Genes
  VOLCADRAFT_82885: hypothetical protein [K00654; EC 2.3.1.50]
  mot40 (VOLCADRAFT_92508): hypothetical protein [K00654; EC 2.3.1.50]
  VOLCADRAFT_90131: hypothetical protein [K04708; EC 1.1.1.102]
  VOLCADRAFT_80191: hypothetical protein [K04382; EC 3.1.3.16]
  VOLCADRAFT_84678: protein phosphatase 2A catalytic subunit [K04382; EC 3.1.3.16]
  VOLCADRAFT_83018: hypothetical protein [K03456]
  VOLCADRAFT_73784: hypothetical protein [K04354]
  VOLCADRAFT_42247: hypothetical protein [K11583]
  VOLCADRAFT_88941: hypothetical protein [K11583]
  VOLCADRAFT_107119: hypothetical protein [K11584]
